AMP biosynthesis via de novo pathway in Natronorubrum aibiense

Class: Purine metabolism. Proteins placed by automatic annotation (unreviewed entries).

Sub-pathway: AMP from IMP
Step 1 of 2: adenylosuccinate synthase (EC 6.3.4.4). Genes: purA (GCU68_11970, A0A5P9P4Z3)
  IMP + L-aspartate + GTP = N(6)-(1,2-dicarboxyethyl)-AMP + GDP + phosphate + 2 H(+) [RHEA:15753]
Step 2 of 2: adenylosuccinate lyase (EC 4.3.2.2). Genes: purB (GCU68_10045, A0A5P9P3Y0)
  N(6)-(1,2-dicarboxyethyl)-AMP = fumarate + AMP [RHEA:16853]
  (2S)-2-[5-amino-1-(5-phospho-beta-D-ribosyl)imidazole-4-carboxamido]succinate = 5-amino-1-(5-phospho-beta-D-ribosyl)imidazole-4-carboxamide + fumarate [RHEA:23920]
